One subsystem of EMBL GEMs Algoriphagus machipongonensis PR1, a genome-scale metabolic model of Algoriphagus machipongonensis PR1: 3 reactions and 5 genes.
The model file names no subsystems; reactions are grouped by the subsystem or pathway that their identifiers have in BiGG, VMH, KEGG or MetaCyc, so a group may be only a fragment of its pathway.

1. Pyruvate carboxylase, EC 6.4.1.1
   ATP + Bicarbonate + Pyruvate => ADP + H+ + Oxaloacetate + Phosphate  (cytosol)
   Genes: WP_008201165.1 or WP_008203054.1

2. Pyruvate dehydrogenase (dihydrolipoamide dehydrogenase) reversible, EC 1.8.1.4
   NAD+ + Dihydrolipoamide => H+ + NADH + Lipoamide  (cytosol)
   Genes: WP_008198582.1 or WP_008202812.1

3. Oxoglutarate dehydrogenase (lipoamide), EC 1.2.4.2
   2-Oxoglutarate + H+ + Lipoamide <=> CO2 + S Succinyldihydrolipoamide  (cytosol)
   Genes: WP_008198578.1

Subsystem: TCA cycle